A KEGG organism pathway
Organism: Mitsuaria sp. 7 (Prokaryotes > Bacteria > Betaproteobacteria > Roseateles)
Genes are placed on KEGG's reference pathway by orthology. The organism may not use every step.

Genes
ABE85_01385: peptidylprolyl isomerase [K03767; EC 5.2.1.8]
ABE85_22475: hypothetical protein [K03767; EC 5.2.1.8]

This pathway is Viral life cycle - HIV-1 - Mitsuaria sp. 7.
KEGG pathway miu03250
Class: Genetic Information Processing > Information processing in viruses
